L-serine biosynthesis in Postia placenta MAD-698-R-SB12

Class: Amino-acid biosynthesis. Proteins placed by automatic annotation (unreviewed entries).

Sub-pathway: L-serine from 3-phospho-D-glycerate
Step 2 of 3: phosphoserine transaminase (EC 2.6.1.52). Genes: POSPLADRAFT_1039031 (A0A1X6N9Q3)
  O-phospho-L-serine + 2-oxoglutarate = 3-phosphooxypyruvate + L-glutamate [RHEA:14329]
  4-(phosphooxy)-L-threonine + 2-oxoglutarate = (R)-3-hydroxy-2-oxo-4-phosphooxybutanoate + L-glutamate [RHEA:16573]
